A KEGG organism pathway
Organism: Vibrio ziniensis (Prokaryotes > Bacteria > other Gammaproteobacteria > Vibrio)
Derived from the reference map by orthology, which does not show that the pathway is active here.
Only part of this genome's gene assignments is listed here.

Interactions and regulation (reference wiring, genes placed by orthology)
* Key: -> activation, -| inhibition, => induced expression, =| repressed expression, --- binding, -+- dissociation, ..> indirect effect, -/- lost interaction, ... state change.
* luxS is linked to R-THMF (relation type not given)
* crp => zur

Genes
* G5S32_08205: GTP cyclohydrolase II [K01497; EC 3.5.4.25]
* G5S32_06900: 3-deoxy-7-phosphoheptulonate synthase [K01626; EC 2.5.1.54]
* G5S32_01035: hypothetical protein [K01728; EC 4.2.2.2]
* G5S32_04435: polysaccharide lyase family 1 protein [K01728; EC 4.2.2.2]
* G5S32_00025: AMP-binding protein [K01897; EC 6.2.1.3]
* G5S32_02085: long-chain fatty acid--CoA ligase [K01897; EC 6.2.1.3]
* fadD (G5S32_09965): long-chain-fatty-acid--CoA ligase FadD [K01897; EC 6.2.1.3]
* G5S32_17215: ABC transporter ATP-binding protein [K02031]
* G5S32_19175: ABC transporter ATP-binding protein [K02031]
* secA (G5S32_11905): preprotein translocase subunit SecA [K03070; EC 7.4.2.8]
* secB (G5S32_01110): preprotein translocase subunit SecB [K03071]
* secE (G5S32_13540): preprotein translocase subunit SecE [K03073]
* secG (G5S32_02680): preprotein translocase subunit SecG [K03075]
* secY (G5S32_01450): preprotein translocase subunit SecY [K03076]
* ffh (G5S32_12090): signal recognition particle subunit SRP54 [K03106; EC 3.6.5.4]
* ftsY (G5S32_00485): fused signal recognition particle receptor [K03110]
* yajC (G5S32_03255): preprotein translocase subunit YajC [K03210]
* yidC (G5S32_14865): YidC/Oxa1 family membrane protein insertase [K03217]
* hfq (G5S32_13335): host factor-I protein [K03666]
* luxS (G5S32_12105): S-ribosylhomocysteine lyase [K07173; EC 4.4.1.21]
* zur (G5S32_13200): Fur family transcriptional regulator, zinc uptake regulator [K09823]
* G5S32_09235: ABC transporter ATP-binding protein [K10823]
* G5S32_04250: sigma-54-dependent Fis family transcriptional regulator [K10912]
* crp (G5S32_01270): CRP/FNR family transcriptional regulator, cyclic AMP receptor protein [K10914]
* ribD (G5S32_11305): diaminohydroxyphosphoribosylaminopyrimidine deaminase / 5-amino-6-(5-phosphoribosylamino)uracil reductase [K11752; EC 3.5.4.26, 1.1.1.193]
* G5S32_09255: oligopeptide ABC transporter substrate-binding protein OppA [K15580]
* oppB (G5S32_09250): oligopeptide ABC transporter permease OppB [K15581]
* oppC (G5S32_09245): oligopeptide ABC transporter permease OppC [K15582]
* G5S32_09240: ABC transporter ATP-binding protein [K15583]
* G5S32_08065: efflux transporter outer membrane subunit [K18139]
* G5S32_06670: APC family permease [K20265]

The pathway described above: Quorum sensing - Vibrio ziniensis
KEGG pathway vzi02024
Class: Cellular Processes > Cellular community - prokaryotes

Quorum sensing (QS) is a regulatory system that allows bacteria to share information about cell density and adjust gene expression accordingly. All QS bacteria produce and release chemical signal molecules called autoinducers (AIs) that increase in concentration as a function of cell density. The most commonly studied AIs belong to one of the following three categories: acylated homoserine lactones, also referred to as AI-1, used by Gram-negative bacteria; peptide signals, used by Gram-positive bacteria; and AI-2, used by both Gram-negative and Gram-positive bacteria. QS can be divided into at least 4 steps: production of AIs by the bacterial cell; release of AIs, either actively or passively, into the surrounding environment; recognition of AIs by specific receptors; and leading to changes in gene regulation once they exceed a threshold concentration. The processes controlled by QS include virulence, competence, conjugation, antibiotic production, motility, sporulation, and biofilm formation.
